Gut microbiome atlas model msp_0590: Biotin metabolism
Organism: unclassified Parabacteroides (metagenomic species pangenome msp_0590)
4 reactions.
The model file names no subsystems; reactions are grouped by the subsystem or pathway that their identifiers have in BiGG, VMH, KEGG or MetaCyc, so a group may be only a fragment of its pathway.

reaction | equation | compartment | EC | gene rule | PMID
rxn00792: Biotin:CoA ligase (AMP-forming) | PPi + Biotinyl-5-AMP → ATP + H+ + BIOT | cytosol | 6.2.1.11, 6.3.4.9, 6.3.4.10, 6.3.4.11, 6.3.4.15 | - | -
rxn02297: 6-Carboxyhexanoyl-CoA:L-alanine C-carboxyhexanoyltransferase | L-Alanine + H+ + Pimeloyl-CoA → CoA + CO2 + 8-Amino-7-oxononanoate | cytosol | 2.3.1.47 | - | -
rxn02312: S-Adenosyl-L-methionine:8-amino-7-oxononanoate aminotransferase | 7-8-Diaminononanoate + S-Adenosyl-4-methylthio-2-oxobutanoate → S-Adenosyl-L-methionine + 8-Amino-7-oxononanoate | cytosol | 2.6.1.62 | - | -
rxn06864: Biotinyl-5'-AMP:apo-[carboxylase] ligase (AMP-forming) | Biotinyl-5-AMP + Apo-[carboxylase] → AMP + Holo-[carboxylase] | cytosol | 6.3.4.9, 6.3.4.10, 6.3.4.11, 6.3.4.15 | - | -